IAA biosynthesis VI (via indole-3-acetamide)

Organism: Pistacia vera
Source: Plant Reactome R-PVE-1119388; GO: obsolete indoleacetic acid biosynthetic process via tryptophan (GO:0009848)

Inferred computationally, by protein orthology, from the curated rice pathway; names of forms and residue numbers follow that pathway's proteins.

Parent pathway: Hormone signaling, transport, and metabolism

Steps:

Reaction 1: indole acetamide hydrolase/amidase
Inputs: indole-3-acetamide + H2O
Outputs: IAA + NH3
Takes place in: cytosol
Enzyme or catalyst: amidase family protein, amidase activity (EC 3.5.1.4)
Where:
  IAA = indole-3-acetic acid
  amidase family protein = any of Homologues of amidase family protein (LOC_OS04G02754.1), Homologues of amidase family protein (LOC_OS04G02780.1)
  Homologues of amidase family protein (LOC_OS04G02754.1) = any of EVM0011082, LOC116141957
  Homologues of amidase family protein (LOC_OS04G02780.1) = any of EVM0011082, LOC116141957, EVM0011867

Genes (3): EVM0011082, EVM0011867, LOC116141957